One subsystem of 2754725.3 (emmamglass/ProbioticsAndWomensHealth), a genome-scale metabolic model of Corynebacterium incognitum: 11 reactions and 12 genes.
The model file names no subsystems; reactions are grouped by the subsystem or pathway that their identifiers have in BiGG, VMH, KEGG or MetaCyc, so a group may be only a fragment of its pathway.
Identifiers like cgt:cgR_2694 are KEGG genes, often of other species, which seem to stand in for this genome's matching genes.

1. Mannose-1-Phosphate Guanylyltransferase, EC 2.7.7.13
   D-Mannose1-phosphate + GTP → GDP-mannose + PPi  (cytosol)
   Genes: cgt:cgR_2694 or cee:CENDO_02830

2. D-Mannose 6-phosphate 1,6-phosphomutase, EC 5.4.2.8
   D-Mannose1-phosphate ⇌ D-mannose-6-phosphate  (cytosol)
   Genes: cmq:B840_02695

3. D-mannose-6-phosphate aldose-ketose-isomerase, EC 5.3.1.8
   D-mannose-6-phosphate ⇌ 6-O-phosphonato-beta-D-fructofuranose  (cytosol)
   Genes: cfc:CFLV_03430

4. Diphosphate:Beta-D-Fructose-6-Phosphate 1-Phosphotransferase, EC 2.7.1.90
   PPi + 6-O-phosphonato-beta-D-fructofuranose ⇌ Phosphate + H+ + 1,6-di-O-phosphonato-beta-D-fructofuranose  (cytosol)
   Genes: csp:WM42_0243

5. Protein-N(pai)-phosphohistidine:sugar N(pai)-phosphotransferase, EC 2.7.1.69
   D-Mannitol + Protein N-pros-phosphohistidine ⇌ 1-O-phosphonato-D-mannitol + Protein histidine  (cytosol)
   Genes: dat:HRM2_08670

6. Protein-N(pai)-phosphohistidine:sugar N(pai)-phosphotransferase, EC 2.7.1.69
   D-Fructose + Protein N-pros-phosphohistidine ⇌ D-fructose-1-phosphate + Protein histidine  (cytosol)
   Genes: cfc:CFLV_07325

7. Fructose-1-Phosphate Kinase, EC 2.7.1.56
   D-fructose-1-phosphate + ATP ⇌ ADP + H+ + D-fructose-1,6-bisphosphate  (cytosol)
   Genes: csp:WM42_2467

8. D-Fructose 1-phosphate D-glyceraldehyde-3-phosphate-lyase, EC 4.1.2.13
   D-fructose-1-phosphate ⇌ Glycerone-phosphate + D-Glyceraldehyde  (cytosol)
   Genes: cpho:CPHO_10990

9. D-Allose-6-Phosphate Aldose-Ketose-Isomerase, EC 5.3.1.-
   D-Allose 6-phosphate ⇌ Allulose 6-phosphate  (cytosol)
   Genes: cfc:CFLV_09755

10. beta-D-Fructan fructohydrolase, EC 3.2.1.80
   Levan + H2O ⇌ D-Fructose  (cytosol)
   Genes: marf:CJ739_2575

11. D-Mannitol:NAD+ 2-oxidoreductase, EC 1.1.1.11, 1.1.1.124, 1.1.1.138
   NAD + D-Mannitol ⇌ NADH + H+ + D-Fructose  (cytosol)
   Genes: cstr:CBE89_06180

Subsystem: Fructose and mannose metabolism